Organism: Salinivirga cyanobacteriivorans. Proteins placed by automatic annotation (unreviewed entries).

Member: dTDP-4-dehydrorhamnose 3,5-epimerase (EC 5.1.3.13). Genes: rfbC (L21SP5_01425, A0A0S2HYA4), rmlC (L21SP5_02124, A0A0S2I0F5)
  dTDP-4-dehydro-6-deoxy-alpha-D-glucose = dTDP-4-dehydro-beta-L-rhamnose [RHEA:16969]
Member: dTDP-4-dehydrorhamnose reductase (EC 1.1.1.133). Genes: rfbD (L21SP5_01424, A0A0S2HYL9), rmlD (L21SP5_02475, A0A0S2I1E1)
  dTDP-beta-L-rhamnose + NADP(+) = dTDP-4-dehydro-beta-L-rhamnose + NADPH + H(+) [RHEA:21796]

Pathway: dTDP-L-rhamnose biosynthesis (carbohydrate biosynthesis) in Salinivirga cyanobacteriivorans.
